Organism: Rattus norvegicus (translated from human by orthology)
Evidence: text mining, prediction, high-throughput screens or automatic expansion of pathway diagrams; not curated as such by hand

Text-mined or predicted regulation:
1. Tp53 (Cellular tumor antigen p53) regulates transcription of [this gene product] [PAZAR, DoRothEA confidence D; PMID 21394211]
2. Transcription factors without a cited paper, each regulates transcription of [this gene product]: A0A8I5ZMQ8, Egr1, Esr1, Foxa1, Gata2 [PAZAR, DoRothEA confidence D]; A0A8I6AEB9 [ReMap, DoRothEA confidence D]; Suz12 [ENCODE-proximal]; Tfap2c [HOCOMOCO, JASPAR, PAZAR, DoRothEA confidence C]

Target: A6HWP9
Identifier: A6HWP9